One subsystem of EMBL GEMs Loktanella pyoseonensis DSM 21424, a genome-scale metabolic model of Loktanella pyoseonensis DSM 21424: 6 reactions and 4 genes.
The model file names no subsystems; reactions are grouped by the subsystem or pathway that their identifiers have in BiGG, VMH, KEGG or MetaCyc, so a group may be only a fragment of its pathway.

reaction | equation | compartment | EC | gene rule | PMID
Nicotinate-mononucleotide adenylyltransferase | ATP + Deamino-NAD+ + L-Glutamine + H2O => AMP + L-Glutamate + H+ + NAD+ + Diphosphate | cytosol | 6.3.5.1 | WP_090113488.1 | -
Nicotinamide ribonucleotide phosphohydrolase | H2O + NMN => Phosphate + N Ribosylnicotinamide C11H15N2O5 | cytosol | 3.1.3.5 | WP_090110409.1 | -
Purine nucleoside phosphorylase | Phosphate + N Ribosylnicotinamide C11H15N2O5 <=> H+ + Nicotinamide + Alpha-D-Ribose 1-phosphate | cytosol | 2.4.2.1 | WP_090110433.1 or WP_090110450.1 | -
Nucleotide phosphatase | H+ + Nicotinate + Alpha-D-Ribose 1-phosphate => Phosphate + Nicotinate D-ribonucleoside | cytosol | 2.4.2.1 | - | -
Nicotinate D-ribonucleotide synthase (ATP) | ATP + Nicotinate D-ribonucleoside => ADP + H+ + Nicotinate D-ribonucleotide | cytosol | 2.7.1.173 | WP_090110409.1 | -
5'-nucleotidase | H2O + Nicotinate D-ribonucleotide => Phosphate + Nicotinate D-ribonucleoside | cytosol | 3.1.3.5 | - | -

Genes: WP_090113488.1, WP_090110409.1, WP_090110433.1, WP_090110450.1

Subsystem: NAD Metabolism